MapMan bin: Protein modification > phosphorylation > CMGC protein kinase superfamily > protein kinase (GSK)
Species: Punica granatum
Database: MapMan bin assignment (PLAZA 5.0)
Identifier: 18.4.3.4
Parent bin: Protein modification > phosphorylation > CMGC protein kinase superfamily

Genes assigned to this bin (7):
- PGR031G2373
- PGR042G3049
- PGR044G0354
- PGR042G0632
- PGR031G1188
- PGR142G4077
- PGR042G3121
